Nutrient uptake > metal homeostasis > reduction-based strategy uptake
Hordeum vulgare, MapMan bin assignment (PLAZA 5.0)

Identifier: 25.4.1
Parent bin: Nutrient uptake > metal homeostasis
Child terms with annotated genes: Nutrient uptake > metal homeostasis > reduction-based strategy uptake > metal ion-chelate reductase (FRO) (2)

Nutrient uptake > metal homeostasis > reduction-based strategy uptake > metal ion-chelate reductase (FRO) (2):
Horvu_MOREX_2H01G465600 Horvu_MOREX_2H01G574400
